Pyrimidine metabolism - Streptococcus equinus
KEGG pathway seqi00240
Organism: Streptococcus equinus (Prokaryotes > Bacteria > Bacilli > Streptococcus)
Derived from the reference map by orthology, which does not show that the pathway is active here.
Only part of this genome's gene assignments is listed here.
Class: Metabolism > Nucleotide metabolism

[Pyrimidine deoxyribonucleotide biosynthesis, UDP => dTTP (module M00938, complete in this genome)]
(1) UDP => dUDP. dUDP + Thioredoxin disulfide + H2O <=> Thioredoxin + UDP (R02018, EC 1.17.4.1). Catalysed by ribonucleoside-diphosphate reductase alpha chain: A6J79_06865; ribonucleoside-diphosphate reductase beta chain: A6J79_06860.
(2) dUDP <=> dUTP. ATP + dUDP <=> ADP + dUTP (R02331, EC 2.7.4.6). Catalysed by nucleoside-diphosphate kinase: A6J79_08520.
(3) dUTP => dUMP. dUTP + H2O <=> dUMP + Diphosphate (R02100, EC 3.6.1.23). Catalysed by dUTP diphosphatase: A6J79_02045.
(4) dUMP => dTMP. dUMP + 5,10-Methylenetetrahydrofolate <=> Dihydrofolate + dTMP (R02101, EC 2.1.1.45). Catalysed by thymidylate synthase: A6J79_05865.
(5) dTMP => dTDP. ATP + dTMP <=> ADP + dTDP (R02094, EC 2.7.4.9). Catalysed by dTMP kinase: A6J79_05385.
(6) dTDP <=> dTTP. ATP + dTDP <=> ADP + dTTP (R02093, EC 2.7.4.6). Catalysed by nucleoside-diphosphate kinase: A6J79_08520.

[Pyrimidine ribonucleotide biosynthesis, UMP => UDP/UTP,CDP/CTP (module M00052, complete in this genome)]
(1) UMP <=> UDP. ATP + UMP <=> ADP + UDP (R00158, EC 2.7.4.22). Catalysed by uridylate kinase: A6J79_05055.
(2) UDP <=> UTP. ATP + UDP <=> ADP + UTP (R00156, EC 2.7.4.6). Catalysed by nucleoside-diphosphate kinase: A6J79_08520.
(3) UTP => CTP. ATP + UTP + Ammonia <=> ADP + Orthophosphate + CTP (R00571, EC 6.3.4.2). Catalysed by CTP synthase: A6J79_03715. Alternatively: ATP + UTP + L-Glutamine + H2O <=> ADP + Orthophosphate + CTP + L-Glutamate (R00573, EC 6.3.4.2). Catalysed by CTP synthase: A6J79_03715.
(4) CTP <=> CDP. ATP + CDP <=> ADP + CTP (R00570, EC 2.7.4.6). Catalysed by nucleoside-diphosphate kinase: A6J79_08520.

[Deoxyribonucleotide biosynthesis, ADP/GDP/CDP/UDP => dATP/dGTP/dCTP/dUTP (module M00053, complete in this genome)]
(1) ADP => dADP. dADP + Thioredoxin disulfide + H2O <=> Thioredoxin + ADP (R02017, EC 1.17.4.1). Catalysed by ribonucleoside-diphosphate reductase alpha chain: A6J79_06865; ribonucleoside-diphosphate reductase beta chain: A6J79_06860.
(2) dADP => dATP. ATP + dADP <=> ADP + dATP (R01137, EC 2.7.4.6). Catalysed by nucleoside-diphosphate kinase: A6J79_08520.
(3) New starting compound: GDP => dGDP. dGDP + Thioredoxin disulfide + H2O <=> GDP + Thioredoxin (R02019, EC 1.17.4.1). Catalysed by ribonucleoside-diphosphate reductase alpha chain: A6J79_06865; ribonucleoside-diphosphate reductase beta chain: A6J79_06860.
(4) dGDP => dGTP. ATP + dGDP <=> ADP + dGTP (R01857, EC 2.7.4.6). Catalysed by nucleoside-diphosphate kinase: A6J79_08520.
(5) New starting compound: CDP => dCDP. dCDP + Thioredoxin disulfide + H2O <=> Thioredoxin + CDP (R02024, EC 1.17.4.1). Catalysed by ribonucleoside-diphosphate reductase alpha chain: A6J79_06865; ribonucleoside-diphosphate reductase beta chain: A6J79_06860.
(6) dCDP <=> dCTP. ATP + dCDP <=> ADP + dCTP (R02326, EC 2.7.4.6). Catalysed by nucleoside-diphosphate kinase: A6J79_08520.
(7) New starting compound: UDP => dUDP. Reaction R02018 (A6J79_06865, A6J79_06860), as in step 1 of module M00938.
(8) dUDP <=> dUTP. Reaction R02331 (A6J79_08520), as in step 2 of module M00938.

[De novo pyrimidine biosynthesis, glutamine (+ PRPP) => UMP (module M00051, partly present)]
(1) L-Glutamine => Carbamoyl phosphate. 2 ATP + L-Glutamine + HCO3- + H2O <=> 2 ADP + Orthophosphate + L-Glutamate + Carbamoyl phosphate (R00575, EC 6.3.5.5). Catalysed by carbamoyl-phosphate synthase large subunit: A6J79_05560; carbamoyl-phosphate synthase small subunit: A6J79_05555.
(2) Carbamoyl phosphate => N-Carbamoyl-L-aspartate. Carbamoyl phosphate + L-Aspartate <=> Orthophosphate + N-Carbamoyl-L-aspartate (R01397, EC 2.1.3.2). Catalysed by aspartate carbamoyltransferase catalytic subunit: A6J79_05550.
(3) N-Carbamoyl-L-aspartate <=> (S)-Dihydroorotate. (S)-Dihydroorotate + H2O <=> N-Carbamoyl-L-aspartate (R01993, EC 3.5.2.3). Catalysed by dihydroorotase: A6J79_07975.
(4) (S)-Dihydroorotate <=> Orotate. (S)-Dihydroorotate + Fumarate <=> Orotate + Succinate (R01867, EC 1.3.98.1). Catalysed by dihydroorotate dehydrogenase (fumarate): A6J79_07300. Alternatively: (S)-Dihydroorotate + NAD+ <=> Orotate + H+ + NADH (R01869, EC 1.3.1.14). Catalysed by dihydroorotate dehydrogenase (NAD+) catalytic subunit: A6J79_08305.
(5) Orotate + 5-Phospho-alpha-D-ribose 1-diphosphate <=> Orotidine 5'-phosphate. Orotidine 5'-phosphate + Diphosphate <=> Orotate + 5-Phospho-alpha-D-ribose 1-diphosphate (R01870, EC 2.4.2.10). Catalysed by orotate phosphoribosyltransferase: A6J79_08245.
(6) Orotidine 5'-phosphate => UMP. Orotidine 5'-phosphate <=> UMP + CO2 (R00965, EC 4.1.1.23). Catalysed by orotidine-5'-phosphate decarboxylase: A6J79_08250.

[Further reactions]
  3-Oxopropanoate => 3-Hydroxypropanoate. 3-Hydroxypropanoate + NADP+ <=> 3-Oxopropanoate + NADPH + H+ (R09289, EC 1.1.1.-). Catalysed by 3-hydroxy acid dehydrogenase / malonic semialdehyde reductase: A6J79_06635.
  Uracil => UMP. UMP + Diphosphate <=> Uracil + 5-Phospho-alpha-D-ribose 1-diphosphate (R00966, EC 2.4.2.9). Catalysed by uracil phosphoribosyltransferase: A6J79_04655; pyrimidine operon attenuation protein / uracil phosphoribosyltransferase: A6J79_05535.
  UMP => Uridine. UMP + H2O <=> Uridine + Orthophosphate (R00963, EC 3.1.3.5, 3.1.3.-). Catalysed by 2',3'-cyclic-nucleotide 2'-phosphodiesterase / 3'-nucleotidase / 5'-nucleotidase: A6J79_08225; pyrimidine 5'-nucleotidase: A6J79_09215.
  Uridine => UMP. ATP + Uridine <=> ADP + UMP (R00964, EC 2.7.1.48). Catalysed by uridine kinase: A6J79_06925.
  Uridine => UMP. UTP + Uridine <=> UDP + UMP (R00967). Catalysed by uridine kinase: A6J79_06925.
  Uridine => UMP. GTP + Uridine <=> GDP + UMP (R00968, EC 2.7.1.48). Catalysed by uridine kinase: A6J79_06925.
  Uridine => UMP. ITP + Uridine <=> IDP + UMP (R00970). Catalysed by uridine kinase: A6J79_06925.
  Uridine <=> Uracil. Uridine + Orthophosphate <=> Uracil + alpha-D-Ribose 1-phosphate (R01876, EC 2.4.2.2). Catalysed by pyrimidine-nucleoside phosphorylase: deoA (A6J79_08825).
  Uridine => UMP. dGTP + Uridine <=> dGDP + UMP (R01880). Catalysed by uridine kinase: A6J79_06925.
  Uridine => UMP. dTTP + Uridine <=> dTDP + UMP (R02097). Catalysed by uridine kinase: A6J79_06925.
  Uridine => UMP. dCTP + Uridine <=> dCDP + UMP (R02327). Catalysed by uridine kinase: A6J79_06925.
  Uridine => UMP. dUTP + Uridine <=> dUDP + UMP (R02332). Catalysed by uridine kinase: A6J79_06925.
  dUMP => dUDP. ATP + dUMP <=> ADP + dUDP (R02098, EC 2.7.4.9). Catalysed by dTMP kinase: A6J79_05385.
  dUMP => Deoxyuridine. dUMP + H2O <=> Deoxyuridine + Orthophosphate (R02102, EC 3.1.3.5, 3.1.3.-). Catalysed by 2',3'-cyclic-nucleotide 2'-phosphodiesterase / 3'-nucleotidase / 5'-nucleotidase: A6J79_08225; pyrimidine 5'-nucleotidase: A6J79_09215.
  Deoxyuridine => dUMP. ATP + Deoxyuridine <=> ADP + dUMP (R02099, EC 2.7.1.21). Catalysed by thymidine kinase: A6J79_09015.
  Deoxyuridine <=> Uracil. Deoxyuridine + Orthophosphate <=> Uracil + 2-Deoxy-D-ribose 1-phosphate (R02484, EC 2.4.2.2). Catalysed by pyrimidine-nucleoside phosphorylase: deoA.
  dTMP => Thymidine. dTMP + H2O <=> Thymidine + Orthophosphate (R01569, EC 3.1.3.5, 3.1.3.-). Catalysed by 2',3'-cyclic-nucleotide 2'-phosphodiesterase / 3'-nucleotidase / 5'-nucleotidase: A6J79_08225; pyrimidine 5'-nucleotidase: A6J79_09215.
  Thymidine => dTMP. ATP + Thymidine <=> ADP + dTMP (R01567, EC 2.7.1.21). Catalysed by thymidine kinase: A6J79_09015.
  Thymidine <=> Thymine + 2-Deoxy-D-ribose 1-phosphate. Thymidine + Orthophosphate <=> Thymine + 2-Deoxy-D-ribose 1-phosphate (R01570, EC 2.4.2.2). Catalysed by pyrimidine-nucleoside phosphorylase: deoA.
  UTP => dUTP. UTP + Formate <=> dUTP + CO2 + H2O (R11635, EC 1.1.98.6). Catalysed by ribonucleoside-triphosphate reductase (formate): A6J79_02620.
  Cytosine <=> Cytidine. Cytidine + Orthophosphate <=> Cytosine + alpha-D-Ribose 1-phosphate (R02296, EC 2.4.2.2). Catalysed by pyrimidine-nucleoside phosphorylase: deoA.
  Cytidine => CMP. ATP + Cytidine <=> ADP + CMP (R00513, EC 2.7.1.48). Catalysed by uridine kinase: A6J79_06925.
  CMP => Cytidine. CMP + H2O <=> Cytidine + Orthophosphate (R00511, EC 3.1.3.5, 3.1.3.-). Catalysed by 2',3'-cyclic-nucleotide 2'-phosphodiesterase / 3'-nucleotidase / 5'-nucleotidase: A6J79_08225; pyrimidine 5'-nucleotidase: A6J79_09215.
  Cytidine => CMP. UTP + Cytidine <=> UDP + CMP (R00516). Catalysed by uridine kinase: A6J79_06925.
  CMP <=> CDP. ATP + CMP <=> ADP + CDP (R00512, EC 2.7.4.25). Catalysed by CMP/dCMP kinase: A6J79_07735.
  dCMP => dUMP. dCMP + H2O <=> dUMP + Ammonia (R01663, EC 3.5.4.12). Catalysed by dCMP deaminase: A6J79_01525.
  dCMP => Deoxycytidine. dCMP + H2O <=> Deoxycytidine + Orthophosphate (R01664, EC 3.1.3.5, 3.1.3.-). Catalysed by 2',3'-cyclic-nucleotide 2'-phosphodiesterase / 3'-nucleotidase / 5'-nucleotidase: A6J79_08225; pyrimidine 5'-nucleotidase: A6J79_09215.
  dCMP <=> dCDP. ATP + dCMP <=> ADP + dCDP (R01665, EC 2.7.4.25). Catalysed by CMP/dCMP kinase: A6J79_07735.
  2'-Deoxy-5-hydroxymethylcytidine-5'-diphosphate => 2'-Deoxy-5-hydroxymethylcytidine-5'-triphosphate. 2'-Deoxy-5-hydroxymethylcytidine-5'-diphosphate + ATP <=> 2'-Deoxy-5-hydroxymethylcytidine-5'-triphosphate + ADP (R00139, EC 2.7.4.6). Catalysed by nucleoside-diphosphate kinase: A6J79_08520.
  Deoxycytidine => Deoxyuridine. Deoxycytidine + H2O <=> Deoxyuridine + Ammonia (R02485, EC 3.5.4.5). Catalysed by cytidine deaminase: A6J79_08815.
  Cytidine => CMP. GTP + Cytidine <=> GDP + CMP (R00517, EC 2.7.1.48). Catalysed by uridine kinase: A6J79_06925.
  Cytidine => CMP. dATP + Cytidine <=> dADP + CMP (R01548). Catalysed by uridine kinase: A6J79_06925.
  Cytidine => Uridine. Cytidine + H2O <=> Uridine + Ammonia (R01878, EC 3.5.4.5). Catalysed by cytidine deaminase: A6J79_08815.
  Cytidine => CMP. dGTP + Cytidine <=> dGDP + CMP (R02091). Catalysed by uridine kinase: A6J79_06925.
  Cytidine => CMP. dCTP + Cytidine <=> dCDP + CMP (R02371). Catalysed by uridine kinase: A6J79_06925.
  Cytidine => CMP. dUTP + Cytidine <=> dUDP + CMP (R02372). Catalysed by uridine kinase: A6J79_06925.
  CTP => dCTP. CTP + Formate <=> dCTP + CO2 + H2O (R11636, EC 1.1.98.6). Catalysed by ribonucleoside-triphosphate reductase (formate): A6J79_02620.
  2',3'-Cyclic UMP => 3'-UMP. 2',3'-Cyclic UMP + H2O <=> 3'-UMP (R03538, EC 3.1.4.16). Catalysed by 2',3'-cyclic-nucleotide 2'-phosphodiesterase / 3'-nucleotidase: A6J79_03745; 2',3'-cyclic-nucleotide 2'-phosphodiesterase / 3'-nucleotidase / 5'-nucleotidase: A6J79_08225.
  3'-UMP => Uridine. 3'-UMP + H2O <=> Uridine + Orthophosphate (R01877, EC 3.1.3.6). Catalysed by 2',3'-cyclic-nucleotide 2'-phosphodiesterase / 3'-nucleotidase: A6J79_03745; 2',3'-cyclic-nucleotide 2'-phosphodiesterase / 3'-nucleotidase / 5'-nucleotidase: A6J79_08225.
  2',3'-Cyclic CMP => 3'-CMP. 2',3'-Cyclic CMP + H2O <=> 3'-CMP (R03929, EC 3.1.4.16). Catalysed by 2',3'-cyclic-nucleotide 2'-phosphodiesterase / 3'-nucleotidase: A6J79_03745; 2',3'-cyclic-nucleotide 2'-phosphodiesterase / 3'-nucleotidase / 5'-nucleotidase: A6J79_08225.
  3'-CMP => Cytidine. 3'-CMP + H2O <=> Cytidine + Orthophosphate (R02370, EC 3.1.3.6). Catalysed by 2',3'-cyclic-nucleotide 2'-phosphodiesterase / 3'-nucleotidase: A6J79_03745; 2',3'-cyclic-nucleotide 2'-phosphodiesterase / 3'-nucleotidase / 5'-nucleotidase: A6J79_08225.

[Modules complete in this genome]
  Pyrimidine ribonucleotide biosynthesis, UMP => UDP/UTP,CDP/CTP (M00052)
  Deoxyribonucleotide biosynthesis, ADP/GDP/CDP/UDP => dATP/dGTP/dCTP/dUTP (M00053)
  Pyrimidine deoxyribonucleotide biosynthesis, UDP => dTTP (M00938)
